EMBL GEMs Aquaspirillum serpens DSM 68: Glycine and Serine Metabolism
Organism: Aquaspirillum serpens DSM 68
6 reactions and 7 genes.
The model file names no subsystems; reactions are grouped by the subsystem or pathway that their identifiers have in BiGG, VMH, KEGG or MetaCyc, so a group may be only a fragment of its pathway.

1. Phosphoglycerate dehydrogenase, EC 1.1.1.95
   3-Phospho-D-glycerate + NAD+ -> 3-Phosphohydroxypyruvate + H+ + NADH  (cytosol)
   Genes: WP_022653946.1

2. Phosphoserine transaminase, EC 2.6.1.52
   3-Phosphohydroxypyruvate + L-Glutamate -> 2-Oxoglutarate + O-Phospho-L-serine  (cytosol)
   Genes: WP_022654508.1

3. Phosphoserine phosphatase (L-serine), EC 3.1.3.3
   H2O + O-Phospho-L-serine -> Phosphate + L-Serine  (cytosol)
   Genes: WP_022654751.1 or WP_022654766.1

4. Glycine hydroxymethyltransferase, reversible, EC 2.1.2.1
   L-Serine + 5,6,7,8-Tetrahydrofolate <-> Glycine + H2O + 5,10-Methylenetetrahydrofolate  (cytosol)
   Genes: WP_022653373.1

5. Glycine C-acetyltransferase, EC 2.3.1.37
   Acetyl-CoA + Glycine <-> L-2-Amino-3-oxobutanoate + CoA  (cytosol)

6. L-serine deaminase, EC 4.3.1.19
   L-Serine -> Ammonium + Pyruvate  (cytosol)
   Genes: WP_022653888.1 or WP_022654027.1

Genes: WP_022653373.1, WP_022653946.1, WP_022654508.1, WP_022654751.1, WP_022654766.1, WP_022653888.1, WP_022654027.1